# Toluene degradation - Metallosphaera sedula DSM 5348
KEGG pathway mse00623
Organism: Metallosphaera sedula DSM 5348 (Prokaryotes > Archaea > Thermoproteota > Metallosphaera)
Genes are placed on KEGG's reference pathway by orthology. The organism may not use every step.
Class: Metabolism > Xenobiotics biodegradation and metabolism

Reactions
* 3-Chloro-2-methyldienelactone => 3-Chloro-2-methylmaleylacetate. 3-Chloro-2-methyldienelactone + H2O <=> 3-Chloro-2-methylmaleylacetate (R09220, EC 3.1.1.45). Catalysed by carboxymethylenebutenolidase: Msed_1285.
* 2-Chloro-5-methyl-cis-dienelactone => 2-Chloro-5-methylmaleylacetate. 2-Chloro-5-methyl-cis-dienelactone + H2O <=> 2-Chloro-5-methylmaleylacetate (R09222, EC 3.1.1.45). Catalysed by carboxymethylenebutenolidase: Msed_1285.
* 2-Chloro-5-methylmaleylacetate => 5-Methylmaleylacetate. 2-Chloro-5-methylmaleylacetate + NADH + H+ <=> 5-Methylmaleylacetate + NAD+ + Hydrochloric acid (R09223, EC 1.3.1.32). Catalysed by maleylacetate reductase: Msed_1062.
* 5-Methylmaleylacetate => 2-Methyl-3-oxoadipate. 5-Methylmaleylacetate + NADH + H+ <=> 2-Methyl-3-oxoadipate + NAD+ (R09224, EC 1.3.1.32). Catalysed by maleylacetate reductase: Msed_1062.
